L-lysine biosynthesis via AAA pathway in Christiangramia echinicola

Class: Amino-acid biosynthesis. Proteins placed by automatic annotation (unreviewed entries).

Sub-pathway: L-lysine from L-alpha-aminoadipate (fungal route)
Step 3 of 3: saccharopine dehydrogenase (NAD(+), L-lysine-forming) (EC 1.5.1.7). Genes: SAMN04488552_2159 (A0A1H1PL69)
  L-saccharopine + NAD(+) + H2O = L-lysine + 2-oxoglutarate + NADH + H(+) [RHEA:12440]
